EMBL GEMs Spirosoma aerolatum KACC 17939: Fatty acid activation
Organism: Spirosoma aerolatum KACC 17939
3 reactions and 1 gene.
The model file names no subsystems; reactions are grouped by the subsystem or pathway that their identifiers have in BiGG, VMH, KEGG or MetaCyc, so a group may be only a fragment of its pathway.

reaction | equation | compartment | EC | gene rule | PMID
FACOAL160: Fatty acid  CoA ligase  hexadecanoate | ATP + Coenzyme A + Hexadecanoate (n-C16:0) → AMP + Palmitoyl-CoA (n-C16:0CoA) + Diphosphate | cytosol | 6.2.1.3 | WP_080054748.1 | -
FACOAL161: Fatty acid  CoA ligase  hexadecenoate | ATP + Coenzyme A + Hexadecenoate (n-C16:1) → AMP + Hexadecenoyl-CoA (n-C16:1CoA) + Diphosphate | cytosol | - | WP_080054748.1 | -
FACOAL181: Fatty acid  CoA ligase  octadecenoate | ATP + Coenzyme A + Octadecenoate (n-C18:1) → AMP + Octadecenoyl-CoA (n-C18:1CoA) + Diphosphate | cytosol | - | WP_080054748.1 | -